Coenzyme F420 biosynthesis in Methanofollis liminatans DSM 4140

Class: Cofactor biosynthesis. Proteins placed by automatic annotation (unreviewed entries).

Member: 2-phospho-L-lactate guanylyltransferase (EC 2.7.7.68). Genes: cofC (Metli_0598, J1L1L1)
  (2S)-2-phospholactate + GTP + H(+) = (2S)-lactyl-2-diphospho-5'-guanosine + diphosphate [RHEA:63424]
Member: 2-phospho-L-lactate transferase (EC 2.7.8.28). Genes: cofD (Metli_0364, J1L032)
  (2S)-lactyl-2-diphospho-5'-guanosine + 7,8-didemethyl-8-hydroxy-5-deazariboflavin = oxidized coenzyme F420-0 + GMP + H(+) [RHEA:63444]
Other members. Genes: Metli_1272 (J1AQH6)
